# Solute transport > primary active transport > P-type ATPase superfamily > P4 family > phospholipid flippase complex

Organism: Beta vulgaris
Source: MapMan bin assignment (PLAZA 5.0)

Solute transport > primary active transport > P-type ATPase superfamily > P4 family > phospholipid flippase complex > P4-type ATPase component ALA (10):
EL10Ac4g08768, EL10Ac4g08914, EL10Ac5g11750, EL10Ac6g14547, EL10Ac5g11228, EL10Ac7g17112, EL10Ac6g13113, EL10Ac4g08600, EL10Ac7g16370, EL10Ac2g03351

Solute transport > primary active transport > P-type ATPase superfamily > P4 family > phospholipid flippase complex > regulatory component ALIS (2):
EL10Ac2g03298, EL10Ac4g08912

Identifier: 24.1.2.4.1
Parent bin: Solute transport > primary active transport > P-type ATPase superfamily > P4 family
Child terms with annotated genes: Solute transport > primary active transport > P-type ATPase superfamily > P4 family > phospholipid flippase complex > P4-type ATPase component ALA (10); Solute transport > primary active transport > P-type ATPase superfamily > P4 family > phospholipid flippase complex > regulatory component ALIS (2)
